A KEGG organism pathway
Organism: Lynx rufus (bobcat) (Eukaryotes > Animals > Mammals > Carnivora)
The steps and any description are KEGG's general ones. This genome's genes are matched to them by orthology.

## Reaction sequence 1
Step 1: Acetyl-CoA <=> Acetoacetyl-CoA. 2 Acetyl-CoA <=> CoA + Acetoacetyl-CoA (R00238, EC 2.3.1.9). Catalysed by acetyl-CoA C-acetyltransferase: ACAT1 (124505418), ACAT2 (124528543).
Step 2: Acetoacetyl-CoA + Acetyl-CoA => (S)-3-Hydroxy-3-methylglutaryl-CoA. (S)-3-Hydroxy-3-methylglutaryl-CoA + CoA <=> Acetyl-CoA + H2O + Acetoacetyl-CoA (R01978, EC 2.3.3.10). Catalysed by hydroxymethylglutaryl-CoA synthase: HMGCS2 (124516446), HMGCS1 (124521824).
Step 3: (S)-3-Hydroxy-3-methylglutaryl-CoA => (R)-Mevalonate. (R)-Mevalonate + CoA + 2 NADP+ <=> (S)-3-Hydroxy-3-methylglutaryl-CoA + 2 NADPH + 2 H+ (R02082, EC 1.1.1.34). Catalysed by hydroxymethylglutaryl-CoA reductase (NADPH): HMGCR (124518177).
Step 4: (R)-Mevalonate => (R)-5-Phosphomevalonate. ATP + (R)-Mevalonate <=> ADP + (R)-5-Phosphomevalonate (R02245, EC 2.7.1.36). Catalysed by mevalonate kinase: MVK (124518432).
Step 5: (R)-5-Phosphomevalonate => (R)-5-Diphosphomevalonate. ATP + (R)-5-Phosphomevalonate <=> ADP + (R)-5-Diphosphomevalonate (R03245, EC 2.7.4.2). Catalysed by phosphomevalonate kinase: PMVK (124521836).
Step 6: (R)-5-Diphosphomevalonate => Isopentenyl diphosphate. ATP + (R)-5-Diphosphomevalonate <=> ADP + Orthophosphate + Isopentenyl diphosphate + CO2 (R01121, EC 4.1.1.33). Catalysed by diphosphomevalonate decarboxylase: MVD (124511574).
Step 7: Isopentenyl diphosphate <=> Dimethylallyl diphosphate (R01123, EC 5.3.3.2). Catalysed by isopentenyl-diphosphate Delta-isomerase: IDI1 (124502332).

## Reaction sequence 2
Step 1: Dimethylallyl diphosphate + Isopentenyl diphosphate => Geranyl diphosphate. Dimethylallyl diphosphate + Isopentenyl diphosphate <=> Diphosphate + Geranyl diphosphate (R01658, EC 2.5.1.1). Catalysed by farnesyl diphosphate synthase: FDPS (124521853); geranylgeranyl diphosphate synthase, type III: GGPS1 (124518657).
Step 2: Geranyl diphosphate + Isopentenyl diphosphate => trans,trans-Farnesyl diphosphate. Geranyl diphosphate + Isopentenyl diphosphate <=> Diphosphate + trans,trans-Farnesyl diphosphate (R02003, EC 2.5.1.10). Catalysed by farnesyl diphosphate synthase: FDPS; geranylgeranyl diphosphate synthase, type III: GGPS1.
Step 3: trans,trans-Farnesyl diphosphate + Isopentenyl diphosphate => Geranylgeranyl diphosphate. trans,trans-Farnesyl diphosphate + Isopentenyl diphosphate <=> Diphosphate + Geranylgeranyl diphosphate (R02061, EC 2.5.1.29). Catalysed by geranylgeranyl diphosphate synthase, type III: GGPS1.

## Further reactions
- trans,trans-Farnesyl diphosphate => ditrans,polycis-Polyprenyl diphosphate. trans,trans-Farnesyl diphosphate + n Isopentenyl diphosphate <=> ditrans,polycis-Polyprenyl diphosphate + n Diphosphate (R05556, EC 2.5.1.87). Catalysed by ditrans,polycis-polyprenyl diphosphate synthase: DHDDS (124514994); dehydrodolichyl diphosphate syntase complex subunit NUS1: NUS1 (124528743).
- trans,trans-Farnesyl diphosphate => all-trans-Decaprenyl diphosphate. trans,trans-Farnesyl diphosphate + 7 Isopentenyl diphosphate <=> all-trans-Decaprenyl diphosphate + 7 Diphosphate (R09249, EC 2.5.1.91). Catalysed by decaprenyl-diphosphate synthase subunit 1: PDSS1 (124502184); decaprenyl-diphosphate synthase subunit 2: PDSS2 (124528308).
- trans,trans-Farnesyl diphosphate => S-Farnesyl protein. trans,trans-Farnesyl diphosphate + Protein-cysteine <=> S-Farnesyl protein + Diphosphate (R09844, EC 2.5.1.58). Catalysed by protein farnesyltransferase subunit beta: FNTB (124512114); protein farnesyltransferase/geranylgeranyltransferase type-1 subunit alpha: FNTA (124520568).
- S-Farnesyl protein => Protein C-terminal S-farnesyl-L-cysteine. S-Farnesyl protein + H2O <=> Protein C-terminal S-farnesyl-L-cysteine + Peptide (R09845, EC 3.4.24.84). Catalysed by STE24 endopeptidase: ZMPSTE24 (124515446); intramembrane prenyl-peptidase: RCE1 (124505101).
- Protein C-terminal S-farnesyl-L-cysteine => Protein C-terminal S-farnesyl-L-cysteine methyl ester. S-Adenosyl-L-methionine + Protein C-terminal S-farnesyl-L-cysteine <=> S-Adenosyl-L-homocysteine + Protein C-terminal S-farnesyl-L-cysteine methyl ester (R04496, EC 2.1.1.100). Catalysed by protein-S-isoprenylcysteine O-methyltransferase: ICMT (124515556).
- Farnesylcysteine => 2-trans,6-trans-Farnesal. Farnesylcysteine + Oxygen + H2O <=> 2-trans,6-trans-Farnesal + L-Cysteine + Hydrogen peroxide (R09562, EC 1.8.3.5, 1.8.3.6). Catalysed by prenylcysteine oxidase / farnesylcysteine lyase: PCYOX1 (124503398).

## Compounds on the reference map, across all species
Pyruvate; Acetyl-CoA; D-Glyceraldehyde 3-phosphate; Isopentenyl diphosphate; Dimethylallyl diphosphate; Acetoacetyl-CoA; Geranyl diphosphate; Geranylgeranyl diphosphate; (S)-3-Hydroxy-3-methylglutaryl-CoA; (R)-Mevalonate; trans,trans-Farnesyl diphosphate; (R)-5-Phosphomevalonate; (2E,6E)-Farnesol; (R)-5-Diphosphomevalonate; all-trans-Hexaprenyl diphosphate; cis-1,4-Polyisoprene; 2-trans,6-trans-Farnesal; all-trans-Nonaprenyl diphosphate; all-trans-Octaprenyl diphosphate; all-trans-Heptaprenyl diphosphate; all-trans-Pentaprenyl diphosphate; Protein C-terminal S-farnesyl-L-cysteine; di-trans,poly-cis-Undecaprenyl diphosphate; Protein C-terminal S-farnesyl-L-cysteine methyl ester; Phytyl diphosphate; ditrans,polycis-Polyprenyl diphosphate; Polyprenol; 2-C-Methyl-D-erythritol 4-phosphate; 4-(Cytidine 5'-diphospho)-2-C-methyl-D-erythritol; 2-Phospho-4-(cytidine 5'-diphospho)-2-C-methyl-D-erythritol; 1-Deoxy-D-xylulose 5-phosphate; 2-C-Methyl-D-erythritol 2,4-cyclodiphosphate; 1-Hydroxy-2-methyl-2-butenyl 4-diphosphate; Isoprene; 2-cis,6-trans-Farnesyl diphosphate; all-trans-Decaprenyl diphosphate; trans,octacis-Decaprenyl diphosphate; Farnesylcysteine; 2-cis,6-cis-Farnesyl diphosphate; tritrans,heptacis-Undecaprenyl diphosphate; trans,polycis-Polyprenyl diphosphate; S-Farnesyl protein; trans,trans-Farnesyl phosphate; Isopentenyl phosphate; (R)-Mevalonate 3-phosphate; (R)-Mevalonate 3,5-bisphosphate; trans-Anhydromevalonate 5-phosphate

The pathway described above: Terpenoid backbone biosynthesis - Lynx rufus (bobcat)
KEGG pathway lruf00900
Class: Metabolism > Metabolism of terpenoids and polyketides

Terpenoids, also known as isoprenoids, are a large class of natural products consisting of isoprene (C5) units. There are two biosynthetic pathways, the mevalonate pathway and the non-mevalonate pathway or the MEP/DOXP pathway, for the terpenoid building blocks: isopentenyl diphosphate (IPP) and dimethylallyl diphosphate (DMAPP). The action of prenyltransferases then generates higher-order building blocks: geranyl diphosphate (GPP), farsenyl diphosphate (FPP), and geranylgeranyl diphosphate (GGPP), which are the precursors of monoterpenoids (C10), sesquiterpenoids (C15), and diterpenoids (C20), respectively. Condensation of these building blocks gives rise to the precursors of sterols (C30) and carotenoids (C40). The MEP/DOXP pathway is absent in higher animals and fungi, but in green plants the MEP/DOXP and mevalonate pathways co-exist in separate cellular compartments. The MEP/DOXP pathway, operating in the plastids, is responsible for the formation of essential oil monoterpenes and linalyl acetate, some sesquiterpenes, diterpenes, and carotenoids and phytol. The mevalonate pathway, operating in the cytosol, gives rise to triterpenes, sterols, and most sesquiterpenes.

## Modules complete in this genome
- C10-C20 isoprenoid biosynthesis, non-plant eukaryotes (M00367)
- C5 isoprenoid biosynthesis, mevalonate pathway (M00095)

## Related pathways
- Glycolysis / Gluconeogenesis; Steroid biosynthesis; Ubiquinone and other terpenoid-quinone biosynthesis; Cysteine and methionine metabolism; N-Glycan biosynthesis
